Organism: Ficus carica

Inferred computationally, by protein orthology, from the curated rice pathway; names of forms and residue numbers follow that pathway's proteins.

Steps (the source gives no order; links and order are inferred where one step's product is used by another):

Step 1: HOX12/OsGT1 transcription in seedling
Outputs: HOX12/ OsGT1 (FCD_00018325)
Compartment: nucleoplasm
Next: step 2

Step 2: Expression of EUI1
Outputs: CYP714D1/EUI1 (FCD_00009894)
Compartment: endoplasmic reticulum membrane
Activators (+): HOX12/ OsGT1 (FCD_00018325) [nucleoplasm]
Next: step 3

Step 3: deactivation (epoxydation) of GA4 by EUI1
GA4 [cytosol] => 16alpha,17-epoxy GA4
Enzyme or catalyst: CYP714D1/EUI1 (FCD_00009894) [endoplasmic reticulum membrane], monooxygenase activity
Where:
  GA4 = gibberellin A4

Step 4: Transcription of DWARF 14 (D14)
Outputs: FCD_00004028
Compartment: nucleoplasm

Step 5: Expression of DWARF3
Outputs: FCD_00022770
Compartment: nucleoplasm
Leads on, in another pathway, to: DWARF3 (D3) [nucleoplasm]->D53/D3 complex [nucleoplasm]

Step 6: Positive regulation of ABA biosynthesis enzyme NCED1
Outputs: NCED1 (FCD_00021492)
Compartment: plastid

Participating genes (5): FCD_00004028, FCD_00009894, FCD_00018325, FCD_00021492, FCD_00022770

Name of the pathway: Strigolactone-mediated axillary bud dormancy and suppression of tillering
Plant Reactome R-FCR-9924511; GO: gravitropism (GO:0009630)

Parent pathway: Shoot gravitropism: development, growth, and architecture of shoot in response to gravity